Organism: Chlamydomonas reinhardtii
Source: MapMan bin assignment (PLAZA 5.0)

Genes assigned to this bin (1):
- CHLRE_16g669650v5 (uncharacterized protein)

MapMan bin: Amino acid metabolism > biosynthesis > aspartate family > aspartate-derived amino acids > isoleucine > threonine reactive imine intermediate deaminase (RidA)
Identifier: 4.1.2.2.8.1
Parent bin: Amino acid metabolism > biosynthesis > aspartate family > aspartate-derived amino acids > isoleucine
